A KEGG organism pathway
Organism: Burkholderia orbicola (Prokaryotes > Bacteria > Betaproteobacteria > Burkholderia)
Genes are placed on KEGG's reference pathway by orthology. The organism may not use every step.

Interactions and regulation (reference wiring, genes placed by orthology)
Key: -> activation, -| inhibition, => induced expression, =| repressed expression, --- binding, -+- dissociation, ..> indirect effect, -/- lost interaction, ... state change.
Orthophosphate is linked to Bcenmc03_1277 [phoR] (relation type not given)
Bcenmc03_1277 [phoR] -> Bcenmc03_1276 [phoB]/Bcenmc03_5920 [phoB] (phosphorylation)
Potassium cation is linked to Bcenmc03_1963 [envZ]/Bcenmc03_2404 [envZ]/Bcenmc03_6461 [envZ] (relation type not given)
Bcenmc03_1963 [envZ]/Bcenmc03_2404 [envZ]/Bcenmc03_6461 [envZ] -> Bcenmc03_1962 [ompR]/Bcenmc03_2405 [ompR]/Bcenmc03_6462 [ompR] (phosphorylation)
Bcenmc03_5486 [creC] -> Bcenmc03_5485 [creB] (phosphorylation)
Copper is linked to Bcenmc03_3228 [cusS] group (Bcenmc03_3228 [cusS], Bcenmc03_3841 [cusS], Bcenmc03_4107 [cusS], Bcenmc03_6988 [cusS]) (relation type not given)
Bcenmc03_3228 [cusS] group -> Bcenmc03_3227 [cusR] group (Bcenmc03_3227 [cusR], Bcenmc03_3842 [cusR], Bcenmc03_4106 [cusR], Bcenmc03_6987 [cusR]) (phosphorylation)
Bcenmc03_3227 [cusR] group => Bcenmc03_4116 [cusC]; Bcenmc03_4113 [cusF]; Bcenmc03_4115 [cusB]; Bcenmc03_4114 [cusA]
Potassium cation -> Bcenmc03_2308 [kdpD]
Bcenmc03_2308 [kdpD] -> Bcenmc03_2307 [kdpE] (phosphorylation)

Genes
Bcenmc03_1277: PAS/PAC sensor signal transduction histidine kinase [K07636; EC 2.7.13.3]
Bcenmc03_1276: two component transcriptional regulator, winged helix family [K07657]
Bcenmc03_5920: two component transcriptional regulator, winged helix family [K07657]
Bcenmc03_1271: phosphate ABC transporter, periplasmic phosphate-binding protein [K02040]
Bcenmc03_1963: histidine kinase [K07638; EC 2.7.13.3]
Bcenmc03_2404: histidine kinase [K07638; EC 2.7.13.3]
Bcenmc03_6461: histidine kinase [K07638; EC 2.7.13.3]
Bcenmc03_1962: two component transcriptional regulator, winged helix family [K07659]
Bcenmc03_2405: two component transcriptional regulator, winged helix family [K07659]
Bcenmc03_6462: two component transcriptional regulator, winged helix family [K07659]
Bcenmc03_1088: protease Do [K04771; EC 3.4.21.107]
Bcenmc03_2645: protease Do [K04771; EC 3.4.21.107]
Bcenmc03_5787: peptidase S1 and S6 chymotrypsin/Hap [K04771; EC 3.4.21.107]
Bcenmc03_5486: histidine kinase [K07641; EC 2.7.13.3]
Bcenmc03_5485: two component transcriptional regulator, winged helix family [K07663]
Bcenmc03_1172: efflux transporter, RND family, MFP subunit [K07799]
Bcenmc03_1171: acriflavin resistance protein [K07788]
Bcenmc03_1170: acriflavin resistance protein [K07789]
Bcenmc03_3228: heavy metal sensor signal transduction histidine kinase [K07644; EC 2.7.13.3]
Bcenmc03_3841: heavy metal sensor signal transduction histidine kinase [K07644; EC 2.7.13.3]
Bcenmc03_4107: heavy metal sensor signal transduction histidine kinase [K07644; EC 2.7.13.3]
Bcenmc03_6988: heavy metal sensor signal transduction histidine kinase [K07644; EC 2.7.13.3]
Bcenmc03_3227: two component heavy metal response transcriptional regulator, winged helix family [K07665]
Bcenmc03_3842: two component heavy metal response transcriptional regulator, winged helix family [K07665]
Bcenmc03_4106: two component heavy metal response transcriptional regulator, winged helix family [K07665]
Bcenmc03_6987: two component heavy metal response transcriptional regulator, winged helix family [K07665]
Bcenmc03_4116: outer membrane efflux protein [K07796]
Bcenmc03_4113: efflux transporter, RND family, MFP subunit [K07810]
Bcenmc03_4115: efflux transporter, RND family, MFP subunit [K07798]
Bcenmc03_4114: heavy metal efflux pump, CzcA family [K07787]
Bcenmc03_0233: flagellar transcriptional activator [K02403]
Bcenmc03_0234: flagellar transcriptional activator FlhC [K02402]
Bcenmc03_0223: flagellin domain protein [K02406]
Bcenmc03_4651: flagellin domain protein [K02406]
Bcenmc03_0253: RNA polymerase, sigma 28 subunit, FliA/WhiG [K02405]
Bcenmc03_4664: RNA polymerase, sigma 28 subunit, FliA/WhiG [K02405]
Bcenmc03_0235: flagellar motor protein MotA [K02556]
Bcenmc03_3787: MotA/TolQ/ExbB proton channel [K02556]
Bcenmc03_4665: MotA/TolQ/ExbB proton channel [K02556]
Bcenmc03_2308: osmosensitive K+ channel signal transduction histidine kinase [K07646; EC 2.7.13.3]
Bcenmc03_2307: two component transcriptional regulator, winged helix family [K07667]
Bcenmc03_2311: potassium-transporting ATPase,
Bcenmc03_2310: K+-transporting ATPase,
Bcenmc03_2309: potassium-transporting ATPase,

Name of this pathway: Two-component system - Burkholderia orbicola
KEGG pathway bcm02020
Class: Environmental Information Processing > Signal transduction
